Target: A6KQP8
Organism: Rattus norvegicus (translated from human by orthology)
Evidence: text mining, prediction, high-throughput screens or automatic expansion of pathway diagrams; not curated as such by hand
Identifier: A6KQP8

Text-mined or predicted regulation:
Transcription factors without a cited paper, each regulates transcription of A6KQP8: A0A8I5ZMQ8, Fos, Foxa1, Gata2, Gata3, Prdm14, Runx1, Tfap2c [PAZAR, DoRothEA confidence D]